Glyoxylate and dicarboxylate metabolism - Blastomonas sp. RAC04
KEGG pathway blas00630
Organism: Blastomonas sp. RAC04 (Prokaryotes > Bacteria > Alphaproteobacteria > Blastomonas)
The steps and any description are KEGG's general ones. This genome's genes are matched to them by orthology.
Class: Metabolism > Carbohydrate metabolism

[Glyoxylate cycle (module M00012, complete in this genome)]
Step 1: Acetyl-CoA + Oxaloacetate <=> Citrate. Citrate + CoA <=> Acetyl-CoA + H2O + Oxaloacetate (R00351, EC 2.3.3.1). Catalysed by citrate synthase: gltA (BSY18_1406), BSY18_3244.
Step 2: Citrate <=> cis-Aconitate. Citrate <=> cis-Aconitate + H2O (R01325, EC 4.2.1.3). Catalysed by aconitate hydratase A / 2-methylisocitrate dehydratase: acnA (BSY18_2778).
Step 3: cis-Aconitate <=> Isocitrate. Isocitrate <=> cis-Aconitate + H2O (R01900, EC 4.2.1.3). Catalysed by aconitate hydratase A / 2-methylisocitrate dehydratase: acnA.
Step 4: Isocitrate => Glyoxylate. Isocitrate <=> Succinate + Glyoxylate (R00479, EC 4.1.3.1). Catalysed by isocitrate/methylisocitrate lyase: BSY18_2299.
Step 5: Acetyl-CoA + Glyoxylate <=> (S)-Malate. (S)-Malate + CoA <=> Acetyl-CoA + H2O + Glyoxylate (R00472, EC 2.3.3.9). Catalysed by malate synthase: glcB (BSY18_1884).
Step 6: (S)-Malate <=> Oxaloacetate. (S)-Malate + NAD+ <=> Oxaloacetate + NADH + H+ (R00342, EC 1.1.1.37). Catalysed by malate dehydrogenase: mdh (BSY18_1626).

[Propanoyl-CoA metabolism, propanoyl-CoA => succinyl-CoA (module M00741, complete in this genome)]
Step 1: Propanoyl-CoA => (S)-Methylmalonyl-CoA. ATP + Propanoyl-CoA + HCO3- <=> ADP + Orthophosphate + (S)-Methylmalonyl-CoA (R01859, EC 6.4.1.3). Catalysed by propionyl-CoA carboxylase alpha subunit: BSY18_1011; propionyl-CoA carboxylase beta subunit: BSY18_1005.
Step 2: (S)-Methylmalonyl-CoA => (R)-Methylmalonyl-CoA. (R)-Methylmalonyl-CoA <=> (S)-Methylmalonyl-CoA (R02765, EC 5.1.99.1). Catalysed by methylmalonyl-CoA/ethylmalonyl-CoA epimerase: mce (BSY18_1006), BSY18_2487.
Step 3: (R)-Methylmalonyl-CoA <=> Succinyl-CoA (R00833, EC 5.4.99.2). Catalysed by methylmalonyl-CoA mutase: BSY18_1008.

[Ethylmalonyl pathway (module M00373, partly present)]
Step 1: Acetyl-CoA => Acetoacetyl-CoA. 2 Acetyl-CoA <=> CoA + Acetoacetyl-CoA (R00238, EC 2.3.1.9). Catalysed by acetyl-CoA C-acetyltransferase: BSY18_1014, BSY18_1183, BSY18_1650, BSY18_2327, BSY18_2426, BSY18_3597, BSY18_820.
Step 2: Acetoacetyl-CoA => (R)-3-Hydroxybutanoyl-CoA. (R)-3-Hydroxybutanoyl-CoA + NADP+ <=> Acetoacetyl-CoA + NADPH + H+ (R01977, EC 1.1.1.36). Catalysed by acetoacetyl-CoA reductase: phbB (BSY18_3022).
Step 3: (R)-3-Hydroxybutanoyl-CoA => Crotonoyl-CoA. Reaction R03027. No gene is listed for this step.
Step 4: Crotonoyl-CoA => (2S)-Ethylmalonyl-CoA. Reaction R09291. No gene is listed for this step.
Step 5: (2S)-Ethylmalonyl-CoA <=> (2R)-Ethylmalonyl-CoA (R09979, EC 5.1.99.1). Catalysed by methylmalonyl-CoA/ethylmalonyl-CoA epimerase: mce, BSY18_2487.
Step 6: (2R)-Ethylmalonyl-CoA => (2S)-Methylsuccinyl-CoA. Reaction R09292. No gene is listed for this step.
Step 7: (2S)-Methylsuccinyl-CoA => 2-Methylfumaryl-CoA. (2S)-Methylsuccinyl-CoA + Electron-transferring flavoprotein <=> 2-Methylfumaryl-CoA + Reduced electron-transferring flavoprotein (R09293, EC 1.3.8.12). Catalysed by (2S)-methylsuccinyl-CoA dehydrogenase: BSY18_3598.
Step 8: 2-Methylfumaryl-CoA => L-erythro-3-Methylmalyl-CoA. Reaction R05076. No gene is listed for this step.
Step 9: L-erythro-3-Methylmalyl-CoA => Propanoyl-CoA + Glyoxylate. Reaction R00934. No gene is listed for this step.
Step 10: Glyoxylate <=> L-Malyl-CoA. Reaction R00473. No gene is listed for this step.
Step 11: L-Malyl-CoA => (S)-Malate. Reaction R10612. No gene is listed for this step.
Step 12: From the product of step 9: Propanoyl-CoA => (S)-Methylmalonyl-CoA. Reaction R01859 (BSY18_1011, BSY18_1005), as in step 1 of module M00741.
Step 13: (S)-Methylmalonyl-CoA => (R)-Methylmalonyl-CoA. Reaction R02765 (mce, BSY18_2487), as in step 2 of module M00741.
Step 14: (R)-Methylmalonyl-CoA => Succinyl-CoA. Reaction R00833 (BSY18_1008), as in step 3 of module M00741.

[Further reactions]
2-Phosphoglycolate => Glycolate. 2-Phosphoglycolate + H2O <=> Glycolate + Orthophosphate (R01334, EC 3.1.3.18). Catalysed by phosphoglycolate phosphatase: BSY18_1124, BSY18_56.
Glycolate + Oxygen <=> Glyoxylate + Hydrogen peroxide (R00475, EC 1.1.3.15). Catalysed by glycolate dehydrogenase FAD-linked subunit: BSY18_2918.
Hydrogen peroxide => Oxygen. 2 Hydrogen peroxide <=> Oxygen + 2 H2O (R00009, EC 1.11.1.6). Catalysed by catalase: BSY18_3120.
Glycine => L-Serine. 5,10-Methylenetetrahydrofolate + Glycine + H2O <=> Tetrahydrofolate + L-Serine (R00945, EC 2.1.2.1). Catalysed by glycine hydroxymethyltransferase: BSY18_2096, BSY18_3437.
Hydroxypyruvate => D-Glycerate. D-Glycerate + NAD+ <=> Hydroxypyruvate + NADH + H+ (R01388, EC 1.1.1.26). Catalysed by glyoxylate reductase: BSY18_1253.
Glycine => Ammonia. Glycine + Tetrahydrofolate + NAD+ <=> 5,10-Methylenetetrahydrofolate + Ammonia + CO2 + NADH + H+ (R01221, EC 1.4.1.27). Catalysed by glycine cleavage system P protein (glycine dehydrogenase) subunit 1: BSY18_1493; glycine cleavage system P protein (glycine dehydrogenase) subunit 2: BSY18_1492; dihydrolipoyl dehydrogenase: lpdA (BSY18_1023), BSY18_148, lpdA (BSY18_1632); glycine cleavage system T protein (aminomethyltransferase): gcvT (BSY18_1495); glycine cleavage system H protein: gcvH (BSY18_1494).
Formate <=> CO2. Formate + NAD+ <=> H+ + CO2 + NADH (R00519, EC 1.17.1.9). Catalysed by formate dehydrogenase major subunit: BSY18_1367; formate dehydrogenase iron-sulfur subunit: BSY18_1368; formate dehydrogenase subunit delta: BSY18_1366; formate dehydrogenase subunit gamma: BSY18_1369.
Glycolate => Glyoxylate. Glycolate + Acceptor <=> Glyoxylate + Reduced acceptor (R00476, EC 1.1.99.14). Catalysed by glycolate dehydrogenase FAD-linked subunit: BSY18_2918.
Glycolate <=> Glyoxylate. Glycolate + NAD+ <=> Glyoxylate + NADH + H+ (R00717, EC 1.1.1.26). Catalysed by glyoxylate reductase: BSY18_1253.
L-Glutamate => L-Glutamine. ATP + L-Glutamate + Ammonia <=> ADP + Orthophosphate + L-Glutamine (R00253, EC 6.3.1.2). Catalysed by glutamine synthetase: glnA (BSY18_1565).
Acetate => Acetyl-CoA. ATP + Acetate + CoA <=> AMP + Diphosphate + Acetyl-CoA (R00235, EC 6.2.1.1). Catalysed by acetyl-CoA synthetase: acs (BSY18_1186), acs (BSY18_2066), BSY18_781.
4-Hydroxy-2-oxoglutarate <=> Pyruvate + Glyoxylate (R00470, EC 4.1.3.42). Catalysed by 2-dehydro-3-deoxyphosphogluconate aldolase / (4S)-4-hydroxy-2-oxoglutarate aldolase: eda (BSY18_2083).
N-Formylderivatives => Formate. 10-Formyltetrahydrofolate + H2O <=> Formate + Tetrahydrofolate (R00944, EC 3.5.1.10). Catalysed by formyltetrahydrofolate deformylase: purU (BSY18_1640).

[Modules complete in this genome]
Glyoxylate cycle (M00012)
Propanoyl-CoA metabolism, propanoyl-CoA => succinyl-CoA (M00741)
Glycine cleavage system (M00621)
